L-isoleucine biosynthesis in Actinokineospora auranticolor

Class: Amino-acid biosynthesis. Proteins placed by automatic annotation (unreviewed entries).

Sub-pathway: 2-oxobutanoate from pyruvate
Step 1 of 3: (R)-citramalate synthase (EC 2.3.3.21). Genes: CLV40_12038 (A0A2S6GGG7)
  pyruvate + acetyl-CoA + H2O = (3R)-citramalate + CoA + H(+) [RHEA:19045]

Sub-pathway: L-isoleucine from 2-oxobutanoate
Step 1 of 4: acetolactate synthase (EC 2.2.1.6). Genes: CLV40_12029 (A0A2S6GGE4), CLV40_12028 (A0A2S6GGF8)
  2 pyruvate + H(+) = (2S)-2-acetolactate + CO2 [RHEA:25249]
Step 2 of 4: ketol-acid reductoisomerase (NADP(+)) (EC 1.1.1.86); ketol-acid reductoisomerase [NAD(P)(+)] (EC 1.1.1.383). Genes: ilvC (CLV40_12030, A0A2S6GGH2)
  (2R)-2,3-dihydroxy-3-methylbutanoate + NADP(+) = (2S)-2-acetolactate + NADPH + H(+) [RHEA:22068]
  (2R,3R)-2,3-dihydroxy-3-methylpentanoate + NADP(+) = (S)-2-ethyl-2-hydroxy-3-oxobutanoate + NADPH + H(+) [RHEA:13493]
Step 3 of 4: dihydroxy-acid dehydratase (EC 4.2.1.9). Genes: ilvD (CLV40_12026, A0A2S6GGI8)
  (2R)-2,3-dihydroxy-3-methylbutanoate = 3-methyl-2-oxobutanoate + H2O [RHEA:24809]
  (2R,3R)-2,3-dihydroxy-3-methylpentanoate = (S)-3-methyl-2-oxopentanoate + H2O [RHEA:27694]
Step 4 of 4: branched-chain-amino-acid transaminase (EC 2.6.1.42). Genes: CLV40_104464 (A0A2S6GVG8)
  L-isoleucine + 2-oxoglutarate = (S)-3-methyl-2-oxopentanoate + L-glutamate [RHEA:24801]
  L-leucine + 2-oxoglutarate = 4-methyl-2-oxopentanoate + L-glutamate [RHEA:18321]
  L-valine + 2-oxoglutarate = 3-methyl-2-oxobutanoate + L-glutamate [RHEA:24813]
Step 4 of 4: branched-chain-amino-acid transaminase (EC 2.6.1.42). Genes: CLV40_10550 (A0A2S6GT25)
  L-isoleucine + 2-oxoglutarate = (S)-3-methyl-2-oxopentanoate + L-glutamate [RHEA:24801]
  L-valine + 2-oxoglutarate = 3-methyl-2-oxobutanoate + L-glutamate [RHEA:24813]
  L-leucine + 2-oxoglutarate = 4-methyl-2-oxopentanoate + L-glutamate [RHEA:18321]
